Organism: Gallus gallus

Receptors in cell-cell communication lists:
1. ITGAV (Integrin alpha-V): listed by ConnectomeDB2025; inferred from the human pair; PMID 10196194, 28846069
2. ITGB2: listed by ConnectomeDB2025; inferred from the human pair; PMID 22447028
3. ITGB3: listed by ConnectomeDB2025; inferred from the human pair; PMID 10196194, 28846069

Ligand: EDIL3